A KEGG organism pathway
Organism: Myotis brandtii (Brandt's bat) (Eukaryotes > Animals > Mammals > Chiroptera) (part 2 of 2)
The steps and any description are KEGG's general ones. This genome's genes are matched to them by orthology.

[Genes]
  NDUFS1 (102251040): NADH:ubiquinone oxidoreductase core subunit S1 [K03934; EC 7.1.1.2]
  NDUFS2 (102262139): NADH:ubiquinone oxidoreductase core subunit S2 [K03935; EC 7.1.1.2]
  NDUFS3 (102262598): NADH:ubiquinone oxidoreductase core subunit S3 [K03936; EC 7.1.1.2]
  NDUFS4 (102243749): NADH:ubiquinone oxidoreductase subunit S4 [K03937]
  NDUFS5 (102249038): NADH:ubiquinone oxidoreductase subunit S5 [K03938]
  NDUFS6 (102263660): NADH:ubiquinone oxidoreductase subunit S6 [K03939]
  NDUFS7 (102240432): NADH:ubiquinone oxidoreductase core subunit S7 [K03940; EC 7.1.1.2]
  NDUFS8 (102256678): NADH:ubiquinone oxidoreductase core subunit S8 [K03941; EC 7.1.1.2]
  NDUFV1 (102246622): NADH:ubiquinone oxidoreductase core subunit V1 [K03942; EC 7.1.1.2]
  NDUFV2 (102260201): NADH:ubiquinone oxidoreductase core subunit V2 [K03943; EC 7.1.1.2]
  NDUFV3 (102256583): NADH:ubiquinone oxidoreductase subunit V3 [K03944]
  NDUFA1 (102251359): NADH:ubiquinone oxidoreductase subunit A1 [K03945]
  102260520: NADH dehydrogenase [ubiquinone] 1 alpha subcomplex subunit 1 [K03945]
  NDUFA2 (102247135): NADH:ubiquinone oxidoreductase subunit A2 [K03946]
  102245681: NADH dehydrogenase [ubiquinone] 1 alpha subcomplex subunit 3 [K03947]
  NDUFA3 (106723654): NADH:ubiquinone oxidoreductase subunit A3 [K03947]
  COXFA4 (102242476): NDUFA4, mitochondrial complex associated [K03948]
  COXFA4L2 (102252735): NDUFA4, mitochondrial complex associated like 2 [K03948]
  102253695: cytochrome c oxidase subunit NDUFA4 [K03948]
  NDUFA5 (102250395): NADH:ubiquinone oxidoreductase subunit A5 [K03949]
  NDUFA6 (106725124): NADH:ubiquinone oxidoreductase subunit A6 [K03950]
  NDUFA7 (102258543): NADH:ubiquinone oxidoreductase subunit A7 [K03951]
  NDUFA8 (102261034): NADH:ubiquinone oxidoreductase subunit A8 [K03952]
  NDUFA9 (102256722): NADH:ubiquinone oxidoreductase subunit A9 [K03953]
  NDUFA10 (102245859): NADH:ubiquinone oxidoreductase subunit A10 [K03954]
  NDUFAB1 (102262457): NADH:ubiquinone oxidoreductase subunit AB1 [K03955]
  NDUFA11 (102248319): NADH:ubiquinone oxidoreductase subunit A11 [K03956]
  NDUFB1 (102256003): NADH:ubiquinone oxidoreductase subunit B1 [K03957]
  NDUFB2 (102260343): NADH:ubiquinone oxidoreductase subunit B2 [K03958]
  NDUFB3 (102245439): NADH:ubiquinone oxidoreductase subunit B3 [K03959]
  102243450: NADH dehydrogenase [ubiquinone] 1 beta subcomplex subunit 4 [K03960]
  NDUFB4 (102250344): NADH:ubiquinone oxidoreductase subunit B4 [K03960]
  NDUFB5 (102262870): NADH:ubiquinone oxidoreductase subunit B5 [K03961]
  NDUFB6 (102242316): NADH:ubiquinone oxidoreductase subunit B6 [K03962]
  NDUFB7 (102260101): NADH:ubiquinone oxidoreductase subunit B7 [K03963]
  NDUFB8 (102258518): NADH:ubiquinone oxidoreductase subunit B8 [K03964]
  NDUFB9 (102242906): NADH:ubiquinone oxidoreductase subunit B9 [K03965]
  NDUFB10 (102262382): NADH:ubiquinone oxidoreductase subunit B10 [K03966]
  NDUFC1 (102247113): NADH:ubiquinone oxidoreductase subunit C1 [K03967]
  NDUFC2 (102252992): NADH:ubiquinone oxidoreductase subunit C2 [K03968]
  CHRM1 (102238610): cholinergic receptor muscarinic 1 [K04129]
  CHRM3 (102258675): cholinergic receptor muscarinic 3 [K04131]
  CHRM5 (102238762): cholinergic receptor muscarinic 5 [K04133]
  GPR37 (102257310): prosaposin receptor [K04243]
  PPP3CA (102245752): protein phosphatase 3 catalytic subunit alpha [K04348; EC 3.1.3.16]
  PPP3CB (102251300): protein phosphatase 3 catalytic subunit beta [K04348; EC 3.1.3.16]
  PPP3CC (102264111): protein phosphatase 3 catalytic subunit gamma [K04348; EC 3.1.3.16]
  BDNF (102247090): brain derived neurotrophic factor [K04355]
  BRAF (102260644): B-Raf proto-oncogene, serine/threonine kinase [K04365; EC 2.7.11.1]
  RAF1 (102254003): Raf-1 proto-oncogene, serine/threonine kinase [K04366; EC 2.7.11.1]
  MAP2K1 (102240696): mitogen-activated protein kinase kinase 1 [K04368; EC 2.7.12.2]
  MAP2K2 (102245571): mitogen-activated protein kinase kinase 2 [K04369; EC 2.7.12.2]
  MAPK1 (102245641): mitogen-activated protein kinase 1 [K04371; EC 2.7.11.24]
  MAPK3 (102255250): mitogen-activated protein kinase 3 [K04371; EC 2.7.11.24]
  ATF4 (102238786): activating transcription factor 4 [K04374]
  MAPT (102260052): microtubule associated protein tau [K04380]
  IL1A (102251877): interleukin 1 alpha [K04383]
  AXIN2 (102260435): axin 2 [K04385]
  FASLG (102262076): Fas ligand [K04389]
  FAS (102259838): Fas cell surface death receptor [K04390]
  RAC1 (102259160): ras-related C3 botulinum toxin substrate 1 (rho family, small GTP binding protein Rac1) [K04392]
  CASP7 (102243767): caspase 7 [K04397; EC 3.4.22.60]
  CASP8 (102246377): caspase 8 [K04398; EC 3.4.22.61]
  CASP9 (102254877): caspase 9 [K04399; EC 3.4.22.62]
  MAP3K10 (102240442): mitogen-activated protein kinase kinase kinase 10 [K04418; EC 2.7.11.25]
  MAP3K5 (102256847): mitogen-activated protein kinase kinase kinase 5 [K04426; EC 2.7.11.25]
  MAP2K7 (102247950): mitogen-activated protein kinase kinase 7 [K04431; EC 2.7.12.2]
  MAP2K3 (102259712): mitogen-activated protein kinase kinase 3 [K04432; EC 2.7.12.2]
  MAP2K6 (102246913): mitogen-activated protein kinase kinase 6 [K04433; EC 2.7.12.2]
  MAPK8 (102246292): mitogen-activated protein kinase 8 [K04440; EC 2.7.11.24]
  MAPK9 (102259984): mitogen-activated protein kinase 9 [K04440; EC 2.7.11.24]
  MAPK10 (102263026): mitogen-activated protein kinase 10 [K04440; EC 2.7.11.24]
  MAPK14 (102248097): mitogen-activated protein kinase 14 [K04441; EC 2.7.11.24]
  MAPK12 (102254628): mitogen-activated protein kinase 12 [K04441; EC 2.7.11.24]
  MAPK11 (102254920): mitogen-activated protein kinase 11 [K04441; EC 2.7.11.24]
  MAPK13 (106723559): mitogen-activated protein kinase 13 [K04441; EC 2.7.11.24]
  DDIT3 (102255226): DNA damage inducible transcript 3 [K04452]
  PSEN1 (102251307): presenilin 1 [K04505; EC 3.4.23.-]
  CAMK2D (102252254): calcium/calmodulin dependent protein kinase II delta [K04515; EC 2.7.11.17]
  CAMK2A (102257317): calcium/calmodulin dependent protein kinase II alpha [K04515; EC 2.7.11.17]
  CAMK2B (102260966): calcium/calmodulin dependent protein kinase II beta [K04515; EC 2.7.11.17]
  CAMK2G (102262365): calcium/calmodulin dependent protein kinase II gamma [K04515; EC 2.7.11.17]
  IL1B (102251576): interleukin 1 beta [K04519]
  APP (102238735): amyloid beta precursor protein [K04520]
  PSEN2 (102242706): presenilin 2 [K04522; EC 3.4.23.-]
  SNCA (102259672): synuclein alpha [K04528]
  HTT (102250928): huntingtin [K04533]
  102246911: ubiquitin-conjugating enzyme E2 L3 [K04552; EC 2.3.2.23]
  UBE2L3 (102247101): ubiquitin conjugating enzyme E2 L3 [K04552; EC 2.3.2.23]
  102247722: ubiquitin-conjugating enzyme E2 L3 [K04552; EC 2.3.2.23]
  102257666: ubiquitin-conjugating enzyme E2 L3 [K04552; EC 2.3.2.23]
  102262542: ubiquitin-conjugating enzyme E2 L3 [K04552; EC 2.3.2.23]
  UBE2L6 (102248620): ubiquitin conjugating enzyme E2 L6 [K04553; EC 2.3.2.23]
  UBE2J2 (102260519): ubiquitin conjugating enzyme E2 J2 [K04554; EC 2.3.2.23]
  UBE2G2 (102249180): ubiquitin conjugating enzyme E2 G2 [K04555; EC 2.3.2.23]
  PRKN (102255484): parkin RBR E3 ubiquitin protein ligase [K04556; EC 2.3.2.31]
  SEPTIN5 (102249062): septin 5 [K04557]
  SNCAIP (102252340): synphilin-1 [K04558]
  HIP1 (102242599): huntingtin interacting protein 1 [K04559]
  STX1A (102245260): syntaxin 1A [K04560]
  SOD1 (102258487): superoxide dismutase 1 [K04565; EC 1.15.1.1]
  CCS (102242425): copper chaperone for superoxide dismutase [K04569]
  BCL2L1 (102260460): BCL2 like 1 [K04570]
  NEFL (102243832): neurofilament light [K04572]
  NEFM (102243350): neurofilament medium [K04573]
  NEFH (102252609): neurofilament heavy [K04574]
  ALS2 (102250168): ALS2, alsin Rho guanine nucleotide exchange factor [K04575]
  GNAQ (102247263): G protein subunit alpha q [K04634]
  IFT57 (102256833): intraflagellar transport 57 [K04638]
  DCTN1 (102259603): dynactin subunit 1 [K04648]
  BID (102238957): BH3 interacting domain death agonist [K04726]
  RELA (102263790): RELA proto-oncogene, NF-kB subunit [K04735]
  102240773: caspase-12-like [K04741; EC 3.4.22.-]
  CHRNA7 (102246452): neuronal acetylcholine receptor subunit alpha-7 [K04809]
  CACNA1B (102245786): calcium voltage-gated channel subunit alpha1 B [K04849]
  CACNA1C (102240225): calcium voltage-gated channel subunit alpha1 C [K04850]
  CACNA1D (102259218): calcium voltage-gated channel subunit alpha1 D [K04851]
  CACNA1F (102260789): calcium voltage-gated channel subunit alpha1 F [K04853]
  CACNA1S (102243265): calcium voltage-gated channel subunit alpha1 S [K04857]
  ITPR1 (102262150): inositol 1,4,5-trisphosphate receptor type 1 [K04958]
  ITPR2 (102256216): inositol 1,4,5-trisphosphate receptor type 2 [K04959]
  ITPR3 (102241889): inositol 1,4,5-trisphosphate receptor type 3 [K04960]
  RYR1 (102253755): ryanodine receptor 1 [K04961]
  RYR2 (102263572): ryanodine receptor 2 [K04962]
  RYR3 (102245812): ryanodine receptor 3 [K04963]
  TRPC3 (102251383): transient receptor potential cation channel subfamily C member 3 [K04966]
  SLC6A3 (102244563): solute carrier family 6 member 3 [K05036]
  TNFRSF1B (102258042): TNF receptor superfamily member 1B [K05141]
  GRIA1 (102242763): glutamate ionotropic receptor AMPA type subunit 1 [K05197]
  GRIA2 (102247019): glutamate ionotropic receptor AMPA type subunit 2 [K05198]
  GRIA3 (102245142): glutamate ionotropic receptor AMPA type subunit 3 [K05199]
  GRIA4 (102254773): glutamate ionotropic receptor AMPA type subunit 4 [K05200]
  GRIN1 (102240692): glutamate ionotropic receptor NMDA type subunit 1 [K05208]
  GRIN2A (102245838): glutamate ionotropic receptor NMDA type subunit 2A [K05209]
  GRIN2B (102249136): glutamate ionotropic receptor NMDA type subunit 2B [K05210]
  GRIN2C (102264015): glutamate ionotropic receptor NMDA type subunit 2C [K05211]
  GRIN2D (102257658): glutamate ionotropic receptor NMDA type subunit 2D [K05212]
  IL6 (102243367): interleukin 6 [K05405]
  TBK1 (102241250): TANK binding kinase 1 [K05410; EC 2.7.11.10]
  CSF1 (102263365): colony stimulating factor 1 [K05453]
  UCHL1 (102262310): ubiquitin C-terminal hydrolase L1 [K05611; EC 3.4.19.12]
  PRNP (102247570): prion protein [K05634]
  PARK7 (102263235): Parkinsonism associated deglycase [K05687; EC 3.5.1.124]
  PINK1 (102242404): PTEN induced putative kinase 1 [K05688; EC 2.7.11.1]
  ATP2A3 (102239308): ATPase sarcoplasmic/endoplasmic reticulum Ca2+ transporting 3 [K05853; EC 7.2.2.10]
  ATP2A1 (102242162): ATPase sarcoplasmic/endoplasmic reticulum Ca2+ transporting 1 [K05853; EC 7.2.2.10]
  ATP2A2 (102263136): ATPase sarcoplasmic/endoplasmic reticulum Ca2+ transporting 2 [K05853; EC 7.2.2.10]
  PLCB3 (102238655): phospholipase C beta 3 [K05858; EC 3.1.4.11]
  PLCB1 (102240650): phospholipase C beta 1 [K05858; EC 3.1.4.11]
  PLCB4 (102241255): phospholipase C beta 4 [K05858; EC 3.1.4.11]
  PLCB2 (102254054): phospholipase C beta 2 [K05858; EC 3.1.4.11]
  VDAC1 (102249622): voltage dependent anion channel 1 [K05862]
  SLC25A31 (102239133): solute carrier family 25 member 31 [K05863]
  102246203: ADP/ATP translocase 3-like [K05863]
  SLC25A4 (102255058): solute carrier family 25 member 4 [K05863]
  102256266: ADP/ATP translocase 3 [K05863]
  SLC25A5 (102256951): solute carrier family 25 member 5 [K05863]
  PPID (102245583): peptidylprolyl isomerase D [K05864; EC 5.2.1.8]
  MFN2 (102246147): mitofusin 2 [K06030; EC 3.6.5.-]
  PPP3R2 (102247129): protein phosphatase 3 regulatory subunit B, beta [K06268]
  PPP3R1 (102250711): protein phosphatase 3 regulatory subunit B, alpha [K06268]
  ADRM1 (102253489): adhesion regulating molecule 1 [K06691]
  PSMD9 (102256113): proteasome 26S subunit, non-ATPase 9 [K06693]
  MTOR (102241670): mechanistic target of rapamycin [K07203; EC 2.7.11.1]
  102242793: tubulin alpha-1A chain [K07374]
  TUBA1A (102243100): tubulin alpha-1A chain [K07374]
  102249754: tubulin alpha-3 chain-like [K07374]
  102250856: tubulin alpha-3 chain [K07374]
  TUBAL3 (102254409): tubulin alpha like 3 [K07374]
  102255814: tubulin alpha-1C chain [K07374]
  102257200: tubulin alpha-1B chain [K07374]
  TUBA8 (102257275): tubulin alpha 8 [K07374]
  102257777: tubulin alpha-8 chain-like [K07374]
  TUBA4A (102261453): tubulin alpha 4a [K07374]
  102262047: tubulin alpha-1D chain [K07374]
  102262928: tubulin alpha chain [K07374]
  TUBB6 (102239388): tubulin beta 6 class V [K07375]
  TUBB (102242843): tubulin beta class I [K07375]
  102246023: tubulin beta-2B chain [K07375]
  TUBB4A (102252766): tubulin beta 4A class IVa [K07375]
  TUBB3 (102257052): tubulin beta 3 class III [K07375]
  TUBB1 (102258108): tubulin beta 1 class VI [K07375]
  PRPH (102263746): peripherin [K07607]
  KRAS (102244940): KRAS proto-oncogene, GTPase [K07827]
  NRAS (102247606): neuroblastoma RAS viral oncogene homolog [K07828]
  RAB1A (102253078): RAB1A, member RAS oncogene family [K07874]
  RAB5A (102239794): RAB5A, member RAS oncogene family [K07887]
  RAB8A (102251536): RAB8A, member RAS oncogene family [K07901]
  RAB39B (102258606): RAB39B, member RAS oncogene family [K07925]
  NOX1 (102251611): NADPH oxidase 1 [K08008]
  ULK2 (102260328): unc-51 like autophagy activating kinase 2 [K08269; EC 2.7.11.1]
  ATG13 (102250643): autophagy related 13 [K08331]
  PIK3R4 (102252872): phosphoinositide-3-kinase regulatory subunit 4 [K08333; EC 2.7.11.1]
  102244808: beclin-2 [K08334]
  102253655: beclin-2-like [K08334]
  BECN1 (102256414): beclin 1 [K08334]
  HTRA2 (102242360): HtrA serine peptidase 2 [K08669; EC 3.4.21.108]
  102241897: 3-hydroxyacyl-CoA dehydrogenase type-2-like [K08683; EC 1.1.1.35, 1.1.1.178]
  102240781: cytochrome c [K08738]
  102247230: cytochrome c [K08738]
  102248212: cytochrome c [K08738]
  102248856: cytochrome c [K08738]
  102256457: cytochrome c [K08738]
  UBB (102250437): ubiquitin B [K08770]
  LRRK2 (102257573): leucine rich repeat kinase 2 [K08844; EC 2.7.11.1]
  ARAF (102241454): A-Raf proto-oncogene, serine/threonine kinase [K08845; EC 2.7.11.1]
  ERN1 (102243225): endoplasmic reticulum to nucleus signaling 1 [K08852; EC 2.7.11.1, 3.1.26.-]
  EIF2AK3 (102256242): eukaryotic translation initiation factor 2 alpha kinase 3 [K08860; EC 2.7.11.1]
  102240976: casein kinase I isoform alpha [K08957; EC 2.7.11.1]
  CSNK1A1 (102253697): casein kinase 1 alpha 1 [K08957; EC 2.7.11.1]
  102261017: casein kinase I isoform alpha [K08957; EC 2.7.11.1]
  102262221: casein kinase I isoform alpha [K08957; EC 2.7.11.1]
  CSNK1E (102257996): casein kinase I isoform epsilon [K08960; EC 2.7.11.1]
  XBP1 (102252117): X-box binding protein 1 [K09027]
  ATF6 (102239267): activating transcription factor 6 [K09054]
  TRAP1 (102257948): TNF receptor associated protein 1 [K09488]
  HSPA5 (102251472): heat shock protein family A (Hsp70) member 5 [K09490; EC 5.6.1.10]
  PPIF (102248275): peptidyl-prolyl cis-trans isomerase F, mitochondrial [K09565; EC 5.2.1.8]
  KIF5B (102241578): kinesin family member 5B [K10396; EC 5.6.1.3]
  KIF5C (102257038): kinesin family member 5C [K10396; EC 5.6.1.3]
  KIF5A (102257255): kinesin family member 5A [K10396; EC 5.6.1.3]
  KLC4 (102247212): kinesin light chain 4 [K10407]
  KLC1 (102249559): kinesin light chain 1 [K10407]
  KLC3 (102262355): kinesin light chain 3 [K10407]
  KLC2 (102262676): kinesin light chain 2 [K10407]
  DNAH6 (102239572): dynein axonemal heavy chain 6 [K10408]
  DNAH12 (102241040): dynein axonemal heavy chain 12 [K10408]
  DNAH14 (102241438): dynein axonemal heavy chain 14 [K10408]
  DNAH2 (102242610): dynein axonemal heavy chain 2 [K10408]
  DNAH8 (102244143): dynein axonemal heavy chain 8 [K10408]
  DNAH9 (102245154): dynein axonemal heavy chain 9 [K10408]
  DNAH1 (102246206): dynein axonemal heavy chain 1 [K10408]
  DNAH10 (102246744): dynein axonemal heavy chain 10 [K10408]
  DNAH17 (102251998): dynein axonemal heavy chain 17 [K10408]
  DNAH7 (102252722): dynein axonemal heavy chain 7 [K10408]
  DNAH5 (102257941): dynein axonemal heavy chain 5 [K10408]
  DNAH11 (102258343): dynein axonemal heavy chain 11 [K10408]
  DNAH3 (102261346): dynein axonemal heavy chain 3 [K10408]
  DNAI1 (102257657): dynein axonemal intermediate chain 1 [K10409]
  DNALI1 (102244828): dynein axonemal light intermediate chain 1 [K10410]
  DNAL1 (102255073): dynein axonemal light chain 1 [K10411]
  DNAL4 (102255053): dynein axonemal light chain 4 [K10412]
  102257069: dynein light chain 4, axonemal [K10412]
  DCTN2 (102256545): dynactin subunit 2 [K10424]
  DCTN3 (102256042): dynactin subunit 3 [K10425]
  DCTN4 (102262088): dynactin subunit 4 [K10426]
  DCTN5 (102260379): dynactin subunit 5 [K10427]
  102261350: dynactin subunit 5 [K10427]
  DCTN6 (102242538): dynactin subunit 6 [K10428]
  MAP1LC3A (102242319): microtubule associated protein 1 light chain 3 alpha [K10435]
  102247349: microtubule-associated proteins 1A/1B light chain 3B-like [K10435]
  UBE2G1 (102238677): ubiquitin conjugating enzyme E2 G1 [K10575; EC 2.3.2.23]
  UBE2J1 (102250443): ubiquitin conjugating enzyme E2 J1 [K10578; EC 2.3.2.23]
  UBA7 (102262683): ubiquitin like modifier activating enzyme 7 [K10698; EC 6.2.1.45]
  VAPB (102255142): VAMP associated protein B and C [K10707]
  SEM1 (102247806): SEM1, 26S proteasome complex subunit [K10881]
  DNAI2 (102240605): dynein axonemal intermediate chain 2 [K11143]
  NDUFB11 (102262600): NADH:ubiquinone oxidoreductase subunit B11 [K11351]
  NDUFA12 (102244003): NADH:ubiquinone oxidoreductase subunit A12 [K11352]
  NDUFA13 (102248846): NADH:ubiquinone oxidoreductase subunit A13 [K11353]
  TOMM40 (102239472): translocase of outer mitochondrial membrane 40 [K11518]
  TOMM40L (102246504): translocase of outer mitochondrial membrane 40 like [K11518]
  102247210: mitochondrial import receptor subunit TOM40 homolog [K11518]
  DERL1 (102252826): Derlin-1 [K11519]
  CDK5R1 (102241074): cyclin dependent kinase 5 regulatory subunit 1 [K11716]
  DLG4 (102257650): discs large MAGUK scaffold protein 4 [K11828]
  ATXN3 (102254500): ataxin 3 [K11863; EC 3.4.22.-]
  PTGS2 (102259598): prostaglandin-endoperoxide synthase 2 [K11987; EC 1.14.99.1]
  CHMP2B (102243679): charged multivesicular body protein 2B [K12192]
  TANK (102250882): TRAF family member associated NFKB activator [K12650]
  FUS (102240997): FUS RNA binding protein [K13098]
  NOS1 (102260489): nitric oxide synthase 1 [K13240; EC 1.14.13.39]
  NOS2 (102253125): nitric oxide synthase 2 [K13241; EC 1.14.13.39]
  VCP (102250205): valosin containing protein [K13525]
  BAK1 (102240268): BCL2 antagonist/killer 1 [K14021]
  SQSTM1 (102258898): sequestosome 1 [K14381]
  VDAC2 (102245606): voltage dependent anion channel 2 [K15040]
  VDAC3 (102263138): voltage dependent anion channel 3 [K15041]
  PDYN (102261808): prodynorphin [K15840]
  ACTR1A (102238710): ARP1 actin-related protein 1 homolog A, centractin alpha [K16575]
  ACTR1B (102251981): ARP1 actin-related protein 1 homolog B, centractin beta [K16575]
  ACTR10 (102244873): actin-related protein 10 homolog [K16576]
  RB1CC1 (102257294): RB1 inducible coiled-coil 1 [K17589]
  ZFYVE1 (102249921): zinc finger FYVE-type containing 1 [K17603]
  ATG14 (102249790): autophagy related 14 [K17889]
  ATG2A (102243916): autophagy related 2A [K17906]
  ATG2B (102249037): autophagy related 2B [K17906]
  WIPI2 (102255438): WD repeat domain, phosphoinositide interacting 2 [K17908]
  WIPI1 (102260137): WD repeat domain, phosphoinositide interacting 1 [K17908]
  AMBRA1 (102248838): autophagy and beclin 1 regulator 1 [K17985]
  SPG11 (102254626): spatacsin [K19026]
  PRKCB (102243136): protein kinase C beta [K19662; EC 2.7.11.13]
  PRKCG (102249897): protein kinase C gamma [K19663; EC 2.7.11.13]
  AGER (102258384): advanced glycosylation end-product specific receptor [K19722]
  ATG101 (102245231): autophagy related 101 [K19730]
  102257528: autophagy-related protein 101 [K19730]
  OPTN (102258457): optineurin [K19946]
  SIGMAR1 (102243588): sigma non-opioid intracellular receptor 1 [K20719]
  MCU (102238865): mitochondrial calcium uniporter [K20858]
  NRBF2 (102256778): nuclear receptor binding factor 2 [K21246]
  MFN1 (102264006): mitofusin 1 [K21356; EC 3.6.5.-]
  ULK1 (102240341): unc-51 like autophagy activating kinase 1 [K21357; EC 2.7.11.1]
  CYBB (102244245): cytochrome b-245 heavy chain [K21421; EC 1.-.-.-]
  NOX4 (102259353): NADPH oxidase 4 [K21423; EC 1.6.3.-]
  FIG4 (102250402): phosphatidylinositol 3,5-bisphosphate 5-phosphatase [K22913; EC 3.1.3.-]
  TARDBP (102240030): TAR DNA binding protein [K23600]
  C9orf72 (102240310): chromosome unknown open reading frame, human C9orf72 [K23609]
  WDR41 (102241586): WD repeat domain 41 [K23610]
  SMCR8 (102241859): Smith-Magenis syndrome chromosome region, candidate 8 [K23611]
  ATXN1 (102254421): ataxin-1 [K23616]
  ATXN1L (102257051): ataxin-1 [K23616]
  ATXN2 (102257957): ataxin 2 [K23625]
  ATXN2L (102260634): ataxin 2 like [K23625]
  SPTBN2 (102242735): spectrin beta, non-erythrocytic 2 [K23932]

Name of this pathway: Pathways of neurodegeneration - multiple diseases - Myotis brandtii (Brandt's bat)
KEGG pathway myb05022
